# Nucleotide metabolism > pyrimidines > de novo biosynthesis > dihydroorotase

Organism: Pisum sativum
Source: MapMan bin assignment (PLAZA 5.0)

Genes assigned to this bin (1):
- Psat7g169200

Identifier: 6.2.1.3
Parent bin: Nucleotide metabolism > pyrimidines > de novo biosynthesis
